L-leucine biosynthesis in Pseudomonas flexibilis

Class: Amino-acid biosynthesis. Proteins placed by automatic annotation (unreviewed entries).

Sub-pathway: L-leucine from 3-methyl-2-oxobutanoate
Step 1 of 4: 2-isopropylmalate synthase (EC 2.3.3.13). Genes: leuA (PT85_00020, A0A0B2DBQ2), leuA (PT85_05075, A0A0B3BXM5)
  3-methyl-2-oxobutanoate + acetyl-CoA + H2O = (2S)-2-isopropylmalate + CoA + H(+) [RHEA:21524]
Step 2 of 4: 3-isopropylmalate dehydratase (EC 4.2.1.33). Genes: leuC (PT85_02745, A0A0B3BZH9), leuD (PT85_02750, A0A0B3C4R0)
  (2R,3S)-3-isopropylmalate = (2S)-2-isopropylmalate [RHEA:32287]
Step 3 of 4: 3-isopropylmalate dehydrogenase (EC 1.1.1.85). Genes: leuB (PT85_02755, A0A0B3BPR5)
  (2R,3S)-3-isopropylmalate + NAD(+) = 4-methyl-2-oxopentanoate + CO2 + NADH [RHEA:32271]
Step 4 of 4: branched-chain-amino-acid transaminase (EC 2.6.1.42). Genes: ilvE (PT85_10470, A0A0B2DE10)
  L-leucine + 2-oxoglutarate = 4-methyl-2-oxopentanoate + L-glutamate [RHEA:18321]
  L-valine + 2-oxoglutarate = 3-methyl-2-oxobutanoate + L-glutamate [RHEA:24813]
  L-isoleucine + 2-oxoglutarate = (S)-3-methyl-2-oxopentanoate + L-glutamate [RHEA:24801]
